FAD biosynthesis in Marinomonas arctica

Class: Cofactor biosynthesis. Proteins placed by automatic annotation (unreviewed entries).

Sub-pathway: FAD from FMN
Step 1 of 1: FAD synthase (EC 2.7.7.2); riboflavin kinase (EC 2.7.1.26). Genes: ribF (IBG28_19785, A0A7H1J5T4)
  FMN + ATP + H(+) = FAD + diphosphate [RHEA:17237]
  riboflavin + ATP = FMN + ADP + H(+) [RHEA:14357]
